Organism: Gordonia otitidis NBRC 100426. Proteins placed by automatic annotation (unreviewed entries).

Sub-pathway: D-glyceraldehyde 3-phosphate and beta-D-fructose 6-phosphate from D-ribose 5-phosphate and D-xylulose 5-phosphate (non-oxidative stage)
Step 2 of 3: transaldolase (EC 2.2.1.2). Genes: tal (GOOTI_149_00080, H5TP07)
  D-sedoheptulose 7-phosphate + D-glyceraldehyde 3-phosphate = D-erythrose 4-phosphate + beta-D-fructose 6-phosphate [RHEA:17053]

Sub-pathway: D-ribulose 5-phosphate from D-glucose 6-phosphate (oxidative stage)
Step 1 of 3: glucose-6-phosphate dehydrogenase (NADP(+)) (EC 1.1.1.49); glucose-6-phosphate dehydrogenase [NAD(P)(+)] (EC 1.1.1.363). Genes: zwf (GOOTI_105_00210, H5TLJ8), zwf (GOOTI_149_00070, H5TP06)
  D-glucose 6-phosphate + NADP(+) = 6-phospho-D-glucono-1,5-lactone + NADPH + H(+) [RHEA:15841]
Step 2 of 3: 6-phosphogluconolactonase (EC 3.1.1.31). Genes: pgl (GOOTI_149_00050, H5TP04)
  6-phospho-D-glucono-1,5-lactone + H2O = 6-phospho-D-gluconate + H(+) [RHEA:12556]
Step 3 of 3: phosphogluconate dehydrogenase (NADP(+)-dependent, decarboxylating) (EC 1.1.1.44). Genes: gnd (GOOTI_155_00160, H5TPE4)
  6-phospho-D-gluconate + NADP(+) = D-ribulose 5-phosphate + CO2 + NADPH [RHEA:10116]

Pathway: pentose phosphate pathway (carbohydrate degradation) in Gordonia otitidis NBRC 100426.
